# Fbl
Organism: Rattus norvegicus (translated from human by orthology)
Identifier: P22509
Protein name: rRNA 2'-O-methyltransferase fibrillarin

Regulation collected from pathway and interaction resources:
A6HJQ8 acts on Fbl [CancerCellMap, HPRD, NetPath, PhosphoPoint, SPIKE, Wang; PMID 14743216, 17145710]
Crebbp inhibits Fbl [SIGNOR; PMID 30540930]
Sirt7 (NAD-dependent protein deacetylase sirtuin-7) activates Fbl [SIGNOR; PMID 30540930]
Usp36 activates Fbl [SIGNOR; PMID 19208757]
Signalling regulators without a cited paper, each activates Fbl: Mapk8 [Wang]
Acetylation at Lys108 by Crebbp [SIGNOR; PMID 30540930]
Acetylation at Lys127 by Crebbp [SIGNOR; PMID 30540930]
Acetylation at Lys211 by Crebbp [SIGNOR; PMID 30540930]
Binding partners, no direction known: A0A0G2K9I8 [HINT, HPRD, SPIKE; PMID 16157300, 17925405, 29568061, 14583623, 16713569]; A0A8I6ARY2 [HPRD, SPIKE; PMID 16169070]; Arrb2 [HINT, SPIKE; PMID 17353931, 17620599, 17145710]; Hemgn [HINT, Lit-BM-17; PMID 22712502, 24740910]; Lyar [HINT, IntAct; PMID 17353931, 29568061]; Prmt1 [HINT, HPRD, SPIKE; PMID 16157300, 17925405, 29568061, 14583623, 16713569]; Smn1 [HINT, HPRD, IntAct, Lit-BM-17, SPIKE; PMID 11509230, 19928837, 8670859]; Tgs1 [HINT, IntAct; PMID 21522132, 33961781, 35271311]